Organism: Selaginella moellendorffii
Source: MapMan bin assignment (PLAZA 5.0)

Subgroup 1 (2):
SMO118G0260 SMO358G0453

MapMan bin: Lipid metabolism > lipid degradation > phospholipase activities > phospholipase C activities
Identifier: 5.7.2.3
Parent bin: Lipid metabolism > lipid degradation > phospholipase activities
Child terms with annotated genes: Lipid metabolism > lipid degradation > phospholipase activities > phospholipase C activities > phospholipase C (nPLC) (2)
